Organism: Echinochloa crus-galli

Inferred computationally, by protein orthology, from the curated rice pathway; names of forms and residue numbers follow that pathway's proteins.

Steps, following the curated links (steps without a link are placed after those that make their inputs):

(1) G3P from DHAP
Reaction: DHAP + H+ + NAD(P)H => G3P + NAD(P)+
Location: cytosol
Where:
  DHAP = glycerone phosphate(2-)
  G3P = sn-glycerol 3-phosphate(2-)

(2) Synthesis of 1-acyl-sn-glycerol-3-phosphate
Reaction: G3P + acyl-CoA => 1-acyl LPA + CoA-SH
Location: cytosol
Catalysed by: Homologues of Glycerol-3-phosphate-O-acyltransferase [endoplasmic reticulum membrane], glycerol-3-phosphate O-acyltransferase activity (EC 2.3.1.15)
Where:
  1-acyl LPA = 1-acyl-sn-glycerol 3-phosphate
  CoA-SH = coenzyme A(4-)
  Homologues of Glycerol-3-phosphate-O-acyltransferase = any of scaffold58.133, scaffold43.514, scaffold239.168

(3) Synthesis of phosphatidic acid
Reaction: 1-acyl LPA + acyl-CoA => PA + CoA-SH
Location: cytosol
Catalysed by: Homologues of 1-acylglycerol-3-phosphate acyltransferase [endoplasmic reticulum membrane], 1-acylglycerol-3-phosphate O-acyltransferase activity (EC 2.3.1.51)
Where:
  PA = phosphatidate(2-)
  Homologues of 1-acylglycerol-3-phosphate acyltransferase = any of scaffold191.80, scaffold320.44
Followed by: step 4

(4) CDP-DAG synthesis
Reaction: CTP [cytosol] + PA [cytosol] => CDP-DAG [endoplasmic reticulum membrane] + PPi [cytosol]
Catalysed by: Homologues of phosphatidate cytidylyltransferase [endoplasmic reticulum membrane], phosphatidate cytidylyltransferase activity (EC 2.7.7.41)
Where:
  CDP-DAG = CDP-diacylglycerol(2-)
  Homologues of phosphatidate cytidylyltransferase = any of scaffold15.706, scaffold229.158, scaffold171.196
Followed by: step 5
Leads on, in another pathway, to: CDP-diacylglycerol+glycerol-3-phosphate-->phosphatidylglycerol phosphate+CMP

(5) Synthesis of phosphatidylserine
Reaction: L-Ser [cytosol] + CDP-DAG [endoplasmic reticulum membrane] => CMP [cytosol] + PS [endoplasmic reticulum membrane]
Catalysed by: Homologues of CDP-DAG-serine O-phosphatidyltransferase [endoplasmic reticulum membrane], CDP-diacylglycerol-serine O-phosphatidyltransferase activity (EC 2.7.8.8)
Where:
  L-Ser = L-serine zwitterion
  CMP = cytidine 5'-monophosphate(2-)
  PS = 3-sn-phosphatidyl-L-serine
  Homologues of CDP-DAG-serine O-phosphatidyltransferase = any of scaffold1.350, scaffold13.1000, scaffold80.235

(6) Decarboxylation of phosphatidylserine
Reaction: PS [mitochondrial inner membrane] => PE [mitochondrial inner membrane] + CO2 [mitochondrial matrix]
Catalysed by: Phosphatidylserine decarboxylase [mitochondrial inner membrane], phosphatidylserine decarboxylase activity (EC 4.1.1.65)
Where:
  PE = phosphatidylethanolamine zwitterion
  Phosphatidylserine decarboxylase = any of Homologues of Phosphatidylserine decarboxylase
  Homologues of Phosphatidylserine decarboxylase = any of scaffold52.370, scaffold34.18, scaffold467.18

(7) Synthesis of 1-acyl-sn-glycerol-3-phosphate
Reaction: acyl-CoA [chloroplast stroma] + G3P [chloroplast stroma] => 1-acyl-sn-glycerol-3-phosphate [chloroplast envelope] + CoA-SH [chloroplast stroma]
Catalysed by: Homologues of Glycerol-3-phosphate-O-acyltransferase [chloroplast stroma], glycerol-3-phosphate O-acyltransferase activity (EC 2.3.1.15)

(8) Synthesis of phosphatidic acid
Reaction: 1-acyl-sn-glycerol-3-phosphate [chloroplast envelope] + acyl-CoA [chloroplast stroma] => PA [chloroplast envelope] + CoA-SH [chloroplast stroma]
Catalysed by: 1-acylglycerol-3-phosphate O-acyltransferase [chloroplast envelope], 1-acylglycerol-3-phosphate O-acyltransferase activity (EC 2.3.1.51)
Where:
  1-acylglycerol-3-phosphate O-acyltransferase = any of scaffold322.41, Homologues of 1-acylglycerol-3-phosphate acyltransferase

(9) DHAP from G3P
Reaction: G3P + NAD(P)+ => DHAP + H+ + NAD(P)H
Location: cytosol
Catalysed by: Homologues of Glycerol-3-phosphate dehydrogenase, glycerol-3-phosphate dehydrogenase [NAD(P)+] activity (EC 1.1.1.94)
Where:
  Homologues of Glycerol-3-phosphate dehydrogenase = any of scaffold482.26, scaffold18.360, scaffold481.27

Genes (27): scaffold1.350, scaffold12.375, scaffold13.1000, scaffold15.706, scaffold151.111, scaffold171.196, scaffold18.360, scaffold184.90, scaffold191.80, scaffold229.158, scaffold239.168, scaffold32.208, scaffold32.308, scaffold320.44, scaffold322.41, scaffold34.18, scaffold39.146, scaffold43.514, scaffold467.18, scaffold481.27, scaffold482.26, scaffold5.624, scaffold52.370, scaffold58.133, scaffold78.368, scaffold80.235, scaffold85.210

These steps make up the pathway: Phospholipid biosynthesis I
Plant Reactome R-ECG-1119402; GO: phospholipid biosynthetic process (GO:0008654)

Parent pathway: Fatty acid and lipid metabolism